Biosynthesis of unsaturated fatty acids - Mycolicibacterium hassiacum
KEGG pathway mhas01040
Organism: Mycolicibacterium hassiacum (Prokaryotes > Bacteria > Actinomycetota > Mycolicibacterium)
Projected from a reference pathway through KEGG orthologs, so not all of it need apply to this organism.
Class: Metabolism > Lipid metabolism

Reactions
- (6Z,9Z,12Z,15Z,18Z,21Z)-Tetracosahexaenoyl-CoA => (2E,6Z,9Z,12Z,15Z,18Z,21Z)-Tetracosaheptaenoyl-CoA. (6Z,9Z,12Z,15Z,18Z,21Z)-Tetracosahexaenoyl-CoA + Oxygen <=> (2E,6Z,9Z,12Z,15Z,18Z,21Z)-Tetracosaheptaenoyl-CoA + Hydrogen peroxide (R07934, EC 1.3.3.6). Catalysed by acyl-CoA oxidase: acrC_2 (MHAS_01392).
- (6Z,9Z,12Z,15Z,18Z)-Tetracosapentaenoyl-CoA => (2E,6Z,9Z,12Z,15Z,18Z)-Tetracosahexaenoyl-CoA. (6Z,9Z,12Z,15Z,18Z)-Tetracosapentaenoyl-CoA + Oxygen <=> (2E,6Z,9Z,12Z,15Z,18Z)-Tetracosahexaenoyl-CoA + Hydrogen peroxide (R07950, EC 1.3.3.6). Catalysed by acyl-CoA oxidase: acrC_2.
- Palmitoyl-CoA => Hexadecanoic acid. Palmitoyl-CoA + H2O <=> CoA + Hexadecanoic acid (R01274, EC 3.1.2.20). Catalysed by acyl-CoA thioesterase II: MHAS_00554, tesB_1 (MHAS_01027), tesB_2 (MHAS_02035), tesB_4 (MHAS_02269), tesB_5 (MHAS_04607), tesB_6 (MHAS_04978).
- Octadecanoyl-[acyl-carrier protein] => Oleoyl-[acyl-carrier protein]. Octadecanoyl-[acyl-carrier protein] + 2 Reduced ferredoxin + Oxygen + 2 H+ <=> Oleoyl-[acyl-carrier protein] + 2 Oxidized ferredoxin + 2 H2O (R03370, EC 1.14.19.2). Catalysed by acyl-[acyl-carrier protein] desaturase: desA1 (MHAS_03582); acyl-[acyl-carrier protein] desaturase: desA2 (MHAS_03227).
- Links Stearoyl-CoA and Oleoyl-CoA. Stearoyl-CoA + NADPH + H+ + Oxygen <=> Oleoyl-CoA + NADP+ + 2 H2O (R12048, EC 1.14.19.-). Catalysed by NADPH-dependent stearoyl-CoA 9-desaturase: desA3 (MHAS_00542); stearoyl-CoA 9-desaturase NADPH oxidoreductase: MHAS_00541.
